Organism: Glycine soja
Source: PlantRegMap
Method: promoter motif matches that lie in conserved elements or pass the FunTFBS conservation filter

Targets with a functional binding site (FunTFBS) (409):
glysoja_000280, glysoja_000327, glysoja_000553, glysoja_000728, glysoja_000769, glysoja_000854, glysoja_000893, glysoja_000940, glysoja_001199, glysoja_001293, glysoja_001476, glysoja_001512, glysoja_001650, glysoja_001664, glysoja_001708, glysoja_001712, glysoja_001762, glysoja_001865, glysoja_001893, glysoja_002015, glysoja_002058, glysoja_002062, glysoja_002358, glysoja_002476, glysoja_002477,
glysoja_002527, glysoja_002528, glysoja_002605, glysoja_002668, glysoja_002995, glysoja_003390, glysoja_003405, glysoja_003439, glysoja_003444, glysoja_003502, glysoja_003707, glysoja_003976, glysoja_004023, glysoja_004235, glysoja_004258, glysoja_004396, glysoja_004742, glysoja_004994, glysoja_005032, glysoja_005277, glysoja_005518, glysoja_005626, glysoja_005736, glysoja_005796, glysoja_005830,
glysoja_005886, glysoja_005929, glysoja_005931, glysoja_005967, glysoja_006236, glysoja_006298, glysoja_006469, glysoja_006496, glysoja_006915, glysoja_006971, glysoja_006982, glysoja_007054, glysoja_007324, glysoja_007424, glysoja_007760, glysoja_007774, glysoja_007805, glysoja_007922, glysoja_008092, glysoja_008102, glysoja_008214, glysoja_008244, glysoja_008440, glysoja_008561, glysoja_008631,
glysoja_008737, glysoja_008768, glysoja_008879, glysoja_008939, glysoja_008959, glysoja_009113, glysoja_009214, glysoja_009334, glysoja_009402, glysoja_009461, glysoja_009463, glysoja_009507, glysoja_009521, glysoja_009548, glysoja_009553, glysoja_009929, glysoja_009938, glysoja_010060, glysoja_010151, glysoja_010185, glysoja_010298, glysoja_010390, glysoja_010515, glysoja_010652, glysoja_010653,
glysoja_010674, glysoja_010821, glysoja_010823, glysoja_010979, glysoja_011004, glysoja_011415, glysoja_011481, glysoja_011513, glysoja_011551, glysoja_011719, glysoja_011885, glysoja_011902, glysoja_011965, glysoja_011969, glysoja_012100, glysoja_012148, glysoja_012221, glysoja_012230, glysoja_012670, glysoja_012709, glysoja_012724, glysoja_012889, glysoja_012984, glysoja_013022, glysoja_013165,
glysoja_013188, glysoja_013375, glysoja_013502, glysoja_013739, glysoja_013816, glysoja_014058, glysoja_014139, glysoja_014170, glysoja_014275, glysoja_014302, glysoja_014311, glysoja_014355, glysoja_014374, glysoja_014408, glysoja_014412, glysoja_014500, glysoja_014672, glysoja_014673, glysoja_014677, glysoja_014700, glysoja_014870, glysoja_014998, glysoja_015177, glysoja_015192, glysoja_015631,
glysoja_015745, glysoja_015798, glysoja_015841, glysoja_015842, glysoja_015848, glysoja_015989, glysoja_016010, glysoja_016055, glysoja_016319, glysoja_016434, glysoja_016484, glysoja_016808, glysoja_016884, glysoja_016934, glysoja_017137, glysoja_017141, glysoja_017160, glysoja_017213, glysoja_017413, glysoja_017446, glysoja_017505, glysoja_017510, glysoja_017549, glysoja_017639, glysoja_017684,
glysoja_017775, glysoja_017870, glysoja_017873, glysoja_017882, glysoja_017938, glysoja_017943, glysoja_017959, glysoja_017974, glysoja_018003, glysoja_018088, glysoja_018387, glysoja_018782, glysoja_018994, glysoja_019028, glysoja_019139, glysoja_019174, glysoja_019175, glysoja_019194, glysoja_019237, glysoja_019356, glysoja_019390, glysoja_019461, glysoja_019527, glysoja_019637, glysoja_019638,
glysoja_019673, glysoja_019897, glysoja_019927, glysoja_019931, glysoja_019970, glysoja_019976, glysoja_020059, glysoja_020116, glysoja_020158, glysoja_020391, glysoja_020442, glysoja_020447, glysoja_020501, glysoja_020527, glysoja_020565, glysoja_020619, glysoja_020620, glysoja_020730, glysoja_021177, glysoja_021292, glysoja_021306, glysoja_021680, glysoja_021725, glysoja_021815, glysoja_022008,
glysoja_022028, glysoja_022029, glysoja_022306, glysoja_022385, glysoja_022585, glysoja_022650, glysoja_022651, glysoja_022926, glysoja_023011, glysoja_023060, glysoja_023147, glysoja_023150, glysoja_023152, glysoja_023214, glysoja_023422, glysoja_023450, glysoja_023586, glysoja_023587, glysoja_023754, glysoja_023775, glysoja_023813, glysoja_023832, glysoja_024102, glysoja_024493, glysoja_024504,
glysoja_024559, glysoja_024561, glysoja_024671, glysoja_024838, glysoja_024866, glysoja_025241, glysoja_025366, glysoja_025398, glysoja_025478, glysoja_025556, glysoja_025761, glysoja_025762, glysoja_025967, glysoja_025968, glysoja_026095, glysoja_026188, glysoja_026364, glysoja_026511, glysoja_026945, glysoja_027270, glysoja_027302, glysoja_027410, glysoja_027665, glysoja_027666, glysoja_027880,
glysoja_028034, glysoja_028104, glysoja_028170, glysoja_028195, glysoja_028268, glysoja_028283, glysoja_028475, glysoja_028548, glysoja_028626, glysoja_028823, glysoja_028889, glysoja_028890, glysoja_028911, glysoja_029019, glysoja_029113, glysoja_029138, glysoja_029198, glysoja_029243, glysoja_029426, glysoja_029667, glysoja_029885, glysoja_029897, glysoja_030453, glysoja_030531, glysoja_030837,
glysoja_030908, glysoja_031290, glysoja_031375, glysoja_031414, glysoja_031468, glysoja_031511, glysoja_031687, glysoja_031702, glysoja_031967, glysoja_031993, glysoja_032065, glysoja_032186, glysoja_032307, glysoja_032465, glysoja_032488, glysoja_032823, glysoja_032839, glysoja_032941, glysoja_033358, glysoja_033376, glysoja_033417, glysoja_033565, glysoja_033804, glysoja_034146, glysoja_034271,
glysoja_034585, glysoja_034633, glysoja_034714, glysoja_035187, glysoja_035217, glysoja_035284, glysoja_035421, glysoja_035874, glysoja_036079, glysoja_036553, glysoja_036683, glysoja_037478, glysoja_037494, glysoja_037517, glysoja_037558, glysoja_037589, glysoja_037637, glysoja_037682, glysoja_037686, glysoja_037687, glysoja_037764, glysoja_037843, glysoja_038061, glysoja_038168, glysoja_038348,
glysoja_038412, glysoja_038481, glysoja_038513, glysoja_038614, glysoja_038724, glysoja_038819, glysoja_039168, glysoja_039248, glysoja_039500, glysoja_039847, glysoja_039927, glysoja_039943, glysoja_040160, glysoja_040181, glysoja_040261, glysoja_040658, glysoja_040691, glysoja_040756, glysoja_040871, glysoja_041053, glysoja_041412, glysoja_041560, glysoja_041604, glysoja_041695, glysoja_042011,
glysoja_042197, glysoja_042497, glysoja_042574, glysoja_042845, glysoja_043492, glysoja_043687, glysoja_043880, glysoja_044059, glysoja_044240, glysoja_044395, glysoja_044921, glysoja_045214, glysoja_045231, glysoja_045342, glysoja_045349, glysoja_045405, glysoja_045555, glysoja_045717, glysoja_045756, glysoja_045888, glysoja_046033, glysoja_046152, glysoja_046475, glysoja_046615, glysoja_046762,
glysoja_047285, glysoja_047303, glysoja_047677, glysoja_048129, glysoja_048218, glysoja_048391, glysoja_048495, glysoja_049297, glysoja_049347

Targets with a motif in a conserved element (539):
glysoja_000123, glysoja_000220, glysoja_000397, glysoja_000398, glysoja_000794, glysoja_000850, glysoja_000971, glysoja_001133, glysoja_001139, glysoja_001158, glysoja_001179, glysoja_001220, glysoja_001247, glysoja_001345, glysoja_001426, glysoja_001517, glysoja_001524, glysoja_001675, glysoja_001740, glysoja_001859, glysoja_001892, glysoja_002054, glysoja_002085, glysoja_002234, glysoja_002250,
glysoja_002275, glysoja_002291, glysoja_002293, glysoja_002298, glysoja_002441, glysoja_002543, glysoja_002597, glysoja_002711, glysoja_002874, glysoja_003017, glysoja_003169, glysoja_003249, glysoja_003322, glysoja_003368, glysoja_003649, glysoja_003720, glysoja_003756, glysoja_003783, glysoja_003795, glysoja_003838, glysoja_003858, glysoja_003918, glysoja_003945, glysoja_004002, glysoja_004114,
glysoja_004135, glysoja_004162, glysoja_004293, glysoja_004387, glysoja_004526, glysoja_004767, glysoja_004858, glysoja_004926, glysoja_004984, glysoja_005216, glysoja_005237, glysoja_005283, glysoja_005470, glysoja_005532, glysoja_005637, glysoja_005766, glysoja_005785, glysoja_005900, glysoja_005901, glysoja_005964, glysoja_005970, glysoja_005988, glysoja_005992, glysoja_006059, glysoja_006079,
glysoja_006116, glysoja_006180, glysoja_006302, glysoja_006342, glysoja_006373, glysoja_006384, glysoja_006403, glysoja_006464, glysoja_006519, glysoja_006620, glysoja_006983, glysoja_007043, glysoja_007084, glysoja_007087, glysoja_007268, glysoja_007292, glysoja_007391, glysoja_007411, glysoja_007525, glysoja_007767, glysoja_007849, glysoja_007857, glysoja_007949, glysoja_008467, glysoja_008683,
glysoja_008828, glysoja_008868, glysoja_008905, glysoja_009045, glysoja_009083, glysoja_009114, glysoja_009177, glysoja_009221, glysoja_009275, glysoja_009346, glysoja_009517, glysoja_009543, glysoja_009646, glysoja_009697, glysoja_009724, glysoja_009736, glysoja_009753, glysoja_009919, glysoja_009956, glysoja_010173, glysoja_010192, glysoja_010265, glysoja_010285, glysoja_010287, glysoja_010316,
glysoja_010578, glysoja_010584, glysoja_010613, glysoja_010654, glysoja_010844, glysoja_010894, glysoja_010968, glysoja_010995, glysoja_011003, glysoja_011045, glysoja_011058, glysoja_011177, glysoja_011328, glysoja_011601, glysoja_011637, glysoja_011811, glysoja_011859, glysoja_011867, glysoja_012028, glysoja_012109, glysoja_012179, glysoja_012189, glysoja_012516, glysoja_012522, glysoja_012913,
glysoja_013058, glysoja_013077, glysoja_013121, glysoja_013182, glysoja_013199, glysoja_013254, glysoja_013293, glysoja_013302, glysoja_013409, glysoja_013411, glysoja_013446, glysoja_013453, glysoja_013500, glysoja_013677, glysoja_013758, glysoja_013784, glysoja_013957, glysoja_014007, glysoja_014020, glysoja_014036, glysoja_014177, glysoja_014264, glysoja_014325, glysoja_014331, glysoja_014349,
glysoja_014443, glysoja_014490, glysoja_014644, glysoja_014756, glysoja_014828, glysoja_014835, glysoja_014861, glysoja_014867, glysoja_014943, glysoja_014981, glysoja_015037, glysoja_015050, glysoja_015127, glysoja_015140, glysoja_015203, glysoja_015424, glysoja_015546, glysoja_015564, glysoja_015572, glysoja_015574, glysoja_015603, glysoja_015647, glysoja_015698, glysoja_015783, glysoja_015788,
glysoja_015820, glysoja_015833, glysoja_015836, glysoja_015995, glysoja_016114, glysoja_016194, glysoja_016270, glysoja_016271, glysoja_016274, glysoja_016295, glysoja_016298, glysoja_016447, glysoja_016530, glysoja_016657, glysoja_016687, glysoja_016771, glysoja_016772, glysoja_016845, glysoja_017038, glysoja_017045, glysoja_017177, glysoja_017267, glysoja_017416, glysoja_017525, glysoja_017529,
glysoja_017569, glysoja_017667, glysoja_017936, glysoja_017998, glysoja_017999, glysoja_018117, glysoja_018118, glysoja_018298, glysoja_018329, glysoja_018333, glysoja_018360, glysoja_018382, glysoja_018548, glysoja_018663, glysoja_018907, glysoja_019027, glysoja_019055, glysoja_019096, glysoja_019103, glysoja_019159, glysoja_019286, glysoja_019304, glysoja_019355, glysoja_019484, glysoja_019544,
glysoja_019563, glysoja_019647, glysoja_019648, glysoja_019652, glysoja_019664, glysoja_019690, glysoja_019747, glysoja_019760, glysoja_020183, glysoja_020303, glysoja_020392, glysoja_020425, glysoja_020431, glysoja_020546, glysoja_020552, glysoja_020570, glysoja_020589, glysoja_020645, glysoja_020646, glysoja_021011, glysoja_021045, glysoja_021074, glysoja_021127, glysoja_021203, glysoja_021239,
glysoja_021490, glysoja_021620, glysoja_021664, glysoja_021922, glysoja_022147, glysoja_022171, glysoja_022204, glysoja_022268, glysoja_022294, glysoja_022397, glysoja_022424, glysoja_022492, glysoja_022539, glysoja_022635, glysoja_022761, glysoja_022785, glysoja_023105, glysoja_023185, glysoja_023190, glysoja_023304, glysoja_023442, glysoja_023499, glysoja_023512, glysoja_023696, glysoja_023950,
glysoja_024247, glysoja_024391, glysoja_024452, glysoja_024560, glysoja_024570, glysoja_024603, glysoja_024604, glysoja_024729, glysoja_024995, glysoja_025028, glysoja_025182, glysoja_025275, glysoja_025369, glysoja_025373, glysoja_025825, glysoja_025913, glysoja_025914, glysoja_025992, glysoja_026149, glysoja_026333, glysoja_026513, glysoja_026781, glysoja_026876, glysoja_026886, glysoja_026933,
glysoja_026959, glysoja_027117, glysoja_027170, glysoja_027349, glysoja_027372, glysoja_027394, glysoja_027483, glysoja_027575, glysoja_027624, glysoja_027770, glysoja_027818, glysoja_027820, glysoja_028022, glysoja_028096, glysoja_028114, glysoja_028157, glysoja_028158, glysoja_028205, glysoja_028231, glysoja_028243, glysoja_028269, glysoja_028333, glysoja_028335, glysoja_028347, glysoja_028362,
glysoja_028700, glysoja_028721, glysoja_028781, glysoja_028797, glysoja_028952, glysoja_028981, glysoja_029054, glysoja_029171, glysoja_029185, glysoja_029306, glysoja_029400, glysoja_029464, glysoja_029616, glysoja_029856, glysoja_029908, glysoja_029962, glysoja_029974, glysoja_030123, glysoja_030285, glysoja_030479, glysoja_030604, glysoja_030696, glysoja_030784, glysoja_030800, glysoja_030809,
glysoja_030844, glysoja_031033, glysoja_031109, glysoja_031228, glysoja_031392, glysoja_031395, glysoja_031461, glysoja_031517, glysoja_031526, glysoja_031603, glysoja_031739, glysoja_031801, glysoja_031815, glysoja_031876, glysoja_032015, glysoja_032018, glysoja_032093, glysoja_032195, glysoja_032229, glysoja_032239, glysoja_032516, glysoja_032606, glysoja_032677, glysoja_032693, glysoja_032837,
glysoja_032868, glysoja_032949, glysoja_032969, glysoja_032975, glysoja_032987, glysoja_033011, glysoja_033016, glysoja_033300, glysoja_033329, glysoja_033352, glysoja_033470, glysoja_033472, glysoja_033611, glysoja_033789, glysoja_033827, glysoja_034053, glysoja_034192, glysoja_034269, glysoja_034273, glysoja_034322, glysoja_034379, glysoja_034382, glysoja_034577, glysoja_034823, glysoja_034832,
glysoja_034857, glysoja_034914, glysoja_035226, glysoja_035259, glysoja_035272, glysoja_035278, glysoja_035300, glysoja_035569, glysoja_035846, glysoja_035884, glysoja_036130, glysoja_036143, glysoja_036164, glysoja_036208, glysoja_036319, glysoja_036446, glysoja_036447, glysoja_036474, glysoja_036664, glysoja_036737, glysoja_036753, glysoja_036885, glysoja_036933, glysoja_036978, glysoja_036989,
glysoja_037071, glysoja_037170, glysoja_037376, glysoja_037523, glysoja_037696, glysoja_037950, glysoja_038095, glysoja_038163, glysoja_038191, glysoja_038615, glysoja_038641, glysoja_038666, glysoja_038719, glysoja_038787, glysoja_038965, glysoja_039012, glysoja_039032, glysoja_039049, glysoja_039061, glysoja_039171, glysoja_039367, glysoja_039420, glysoja_039456, glysoja_039505, glysoja_039876,
glysoja_040064, glysoja_040141, glysoja_040350, glysoja_040493, glysoja_040499, glysoja_040521, glysoja_040580, glysoja_040632, glysoja_041039, glysoja_041263, glysoja_041479, glysoja_041628, glysoja_041741, glysoja_041743, glysoja_041744, glysoja_041820, glysoja_042124, glysoja_042128, glysoja_042160, glysoja_042454, glysoja_042639, glysoja_042791, glysoja_042958, glysoja_043117, glysoja_043437,
glysoja_043469, glysoja_043476, glysoja_043580, glysoja_043838, glysoja_044061, glysoja_044233, glysoja_044363, glysoja_044377, glysoja_044445, glysoja_044487, glysoja_044541, glysoja_044788, glysoja_045195, glysoja_045386, glysoja_045525, glysoja_045623, glysoja_045686, glysoja_045860, glysoja_046434, glysoja_046436, glysoja_046772, glysoja_047040, glysoja_047117, glysoja_047119, glysoja_047135,
glysoja_047632, glysoja_047709, glysoja_047751, glysoja_048497, glysoja_048580, glysoja_049081, glysoja_049121, glysoja_049192, glysoja_049354, glysoja_049592, glysoja_049744, glysoja_050009, glysoja_050012, glysoja_050019

Regulon: glysoja_021636 targets
